MapMan bin: RNA processing > organelle machinery > RNA modification > C-to-U RNA editing > PPR-type RNA editing factor activities > RNA editing factor (YS1)
Species: Schrenkiella parvula
Database: MapMan bin assignment (PLAZA 5.0)
Identifier: 16.11.3.3.4.40
Parent bin: RNA processing > organelle machinery > RNA modification > C-to-U RNA editing > PPR-type RNA editing factor activities

Genes assigned to this bin (1):
- Sp3g20450
